Menaquinone biosynthesis in Paraprevotella clara YIT 11840

Class: Quinol/quinone metabolism. Proteins placed by automatic annotation (unreviewed entries).

Sub-pathway: menaquinol from 1,4-dihydroxy-2-naphthoate
Step 2 of 2: demethylmenaquinone methyltransferase (EC 2.1.1.163). Genes: menG (HMPREF9441_02527, G5ST27)
  a 2-demethylmenaquinol + S-adenosyl-L-methionine = a menaquinol + S-adenosyl-L-homocysteine + H(+) [RHEA:42640]

Not placed at a step:
Member: 2-succinyl-5-enolpyruvyl-6-hydroxy-3-cyclohexene-1-carboxylic-acid synthase (EC 2.2.1.9). Genes: menD (HMPREF9441_01274, G5SPJ1)
  isochorismate + 2-oxoglutarate + H(+) = 5-enolpyruvoyl-6-hydroxy-2-succinyl-cyclohex-3-ene-1-carboxylate + CO2 [RHEA:25593]
Member: 1,4-dihydroxy-2-naphthoyl-CoA synthase (EC 4.1.3.36). Genes: menB (HMPREF9441_01273, G5SPJ0)
  2-succinylbenzoyl-CoA + H(+) = 1,4-dihydroxy-2-naphthoyl-CoA + H2O [RHEA:26562]
Other members. Genes: HMPREF9441_02719 (G5STL5)
